RNA processing > pre-mRNA splicing > spliceosome-associated non-snRNP MOS4-associated complex (MAC) > core components > component MOS4
Davidia involucrata, MapMan bin assignment (PLAZA 5.0)

Identifier: 16.2.5.1.1
Parent bin: RNA processing > pre-mRNA splicing > spliceosome-associated non-snRNP MOS4-associated complex (MAC) > core components

Genes assigned to this bin (1):
- Dinv13547
